Membrane Metabolism in Thermoactinomyces daqus H 18
Subsystem of EMBL GEMs Thermoactinomyces daqus H 18, a genome-scale metabolic model of Thermoactinomyces daqus H 18. It holds 9 reactions and 1 gene.
The model file names no subsystems; reactions are grouped by the subsystem or pathway that their identifiers have in BiGG, VMH, KEGG or MetaCyc, so a group may be only a fragment of its pathway.

1. FASm220
   3 H+ + (S)-Methylmalonyl-CoA + 2 NADPH + Arachidic acid => CO2 + CoA + H2O + 2 NADP+ + Methyl behenic acid  (cytosol)
   Genes: WP_052154234.1

2. FASm240
   3 H+ + (S)-Methylmalonyl-CoA + 2 NADPH + Methyl behenic acid => CO2 + CoA + H2O + 2 NADP+ + Dimethyl lignoceric acid  (cytosol)
   Genes: WP_052154234.1

3. FASm260
   3 H+ + (S)-Methylmalonyl-CoA + 2 NADPH + Dimethyl lignoceric acid => CO2 + CoA + H2O + 2 NADP+ + Tri-methyl hexacosanoate  (cytosol)
   Genes: WP_052154234.1

4. FASm280
   3 H+ + (S)-Methylmalonyl-CoA + 2 NADPH + Tri-methyl hexacosanoate => CO2 + CoA + H2O + 2 NADP+ + Tetra-methyl octacosanoate  (cytosol)
   Genes: WP_052154234.1

5. PDIMAS
   2 H+ + 2 Tetra-methyl octacosanoate + Phthiocerol A => 2 H2O + Phthiocerol dimycocerosate A (Mtb)  (cytosol)

6. PREPTHS
   14 H+ + 2 Malonyl-CoA + 2 (S)-Methylmalonyl-CoA + 10 NADPH + Eicosanoyl-ACP (n-C20:0) => 2 CO2 + 4 CoA + 5 H2O + 10 NADP+ + Phthiocerol precursor bound ACP  (cytosol)

7. PREPHACPH
   H2O + Phthiocerol precursor bound ACP => Acyl carrier protein + H+ + Phthiocerol precursor  (cytosol)

8. PHTHDLS
   H+ + Phthiocerol precursor => CO2 + Phthiodolone  (cytosol)

9. PHTHS
   S-Adenosyl-L-methionine + NADPH + Phthiodolone => S-Adenosyl-L-homocysteine + NADP+ + Phthiocerol A  (cytosol)